Organism: Homo sapiens
Evidence: text mining, prediction, high-throughput screens or automatic expansion of pathway diagrams; not curated as such by hand

Text-mined or predicted regulation:
1. IRF2 (Interferon regulatory factor 2) regulates transcription of [this gene product] [ARACNe-GTEx, FANTOM4, DoRothEA confidence D; PMID 8810287]
2. IRF3 (Interferon regulatory factor 3) regulates transcription of [this gene product] [FANTOM4, DoRothEA confidence D; PMID 8810287]
3. Transcription factors without a cited paper, each regulates transcription of [this gene product]: BATF, MAF, MEF2A, MEF2B, POU2F2, RUNX3, TERF2, ZBED1 [ReMap, DoRothEA confidence D]; CEBPA, E2F1, EGR1, ESR1, FOS, TAL1 [PAZAR, DoRothEA confidence D]; ETS1, STAT1 [ARACNe-GTEx, PAZAR, DoRothEA confidence D]; FOXA1 [HOCOMOCO, PAZAR, DoRothEA confidence C]; GATA2, SPI1 [ENCODE-proximal, PAZAR, DoRothEA confidence D]; IRF4, TCF7 [HOCOMOCO, ReMap, DoRothEA confidence C]; MEF2C [ARACNe-GTEx, ReMap, DoRothEA confidence C]; NFATC1 [JASPAR, ReMap, DoRothEA confidence C]; STAT2 [ARACNe-GTEx, ENCODE-proximal, ReMap, DoRothEA confidence C]; VDR [HOCOMOCO, PAZAR, ReMap, DoRothEA confidence B]
4. Phosphorylation at Ser328 by STK17A [PhosphoNetworks]
5. Phosphorylation at Ser451 by PIM1 [PhosphoNetworks]
6. Phosphorylation at Ser452 by PIM1 [PhosphoNetworks]
7. Phosphorylation at Ser456 by STK17A [PhosphoNetworks]

Target: SP100
Identifier: P23497
Protein name: Nuclear autoantigen Sp-100